Organism: Chlorobium limicola, genome GCF_000020465.1 (Chlorobiota); 8 of 12 orthologous groups of one pathway present.

- MenF, Isochorismate synthase (COG1169; EC 5.4.4.2): CLIM_RS10300 (WP_012466945.1, 473 aa)
- MenD, 2-succinyl-5-enolpyruvyl-6-hydroxy-3-cyclohexene-1-carboxylate synthase (COG1165; EC 2.2.1.9): CLIM_RS10305 (WP_012466946.1, 583 aa)
- MenH, 2-succinyl-6-hydroxy-2,4-cyclohexadiene-1-carboxylate synthase (COG0596; EC 4.2.99.20): CLIM_RS01270 (WP_012465219.1, 307 aa), CLIM_RS02520 (WP_012465467.1, 290 aa), CLIM_RS05385 (WP_012466026.1, 296 aa), CLIM_RS05850 (WP_012466116.1, 278 aa), CLIM_RS07555 (WP_012466436.1, 287 aa), CLIM_RS08290 (WP_012466560.1, 318 aa), CLIM_RS10310 (WP_012466947.1, 262 aa), CLIM_RS10670 (WP_012467015.1, 263 aa)
- MenE/FadK, O-succinylbenzoic acid-CoA ligase (COG0318; EC 6.2.1.26): CLIM_RS10325 (WP_012466950.1, 482 aa), CLIM_RS12155 (WP_012467310.1, 567 aa)
- MenB, 1,4-dihydroxy-2-naphthoyl-CoA synthase (COG0447; EC 4.1.3.36): CLIM_RS10315 (WP_012466948.1, 273 aa)
- FadM, 1,4-dihydroxy-2-naphthoyl-CoA hydrolase (COG0824; EC 3.1.2.28): CLIM_RS00750 (WP_041465810.1, 136 aa), CLIM_RS02580 (WP_012465479.1, 136 aa)
- MenA, 1,4-dihydroxy-2-naphthoate polyprenyltransferase (COG1575; EC 2.5.1.74): CLIM_RS08655 (WP_012466632.1, 302 aa)
- MtnN, Futalosine hydrolase (COG0775; EC 3.2.2.26): CLIM_RS06760 (WP_012466292.1, 547 aa)
Not found in this genome: MenC (COG1441), MqnA (COG1427), Add (COG1816), MqnD (COG2107)

Pathway or system: Menaquinone biosynthesis.
